# Pyruvate metabolism - Paramacrobiotus metropolitanus
KEGG pathway pmeo00620
Organism: Paramacrobiotus metropolitanus (Eukaryotes > Animals > other Ecdysozoa > Tardigrades)
Projected from a reference pathway through KEGG orthologs, so not all of it need apply to this organism.
Class: Metabolism > Carbohydrate metabolism

Pyruvate oxidation, pyruvate => acetyl-CoA (module M00307, complete in this genome)
1. Pyruvate + Thiamin diphosphate => 2-(alpha-Hydroxyethyl)thiamine diphosphate. Pyruvate + Thiamin diphosphate <=> 2-(alpha-Hydroxyethyl)thiamine diphosphate + CO2 (R00014, EC 1.2.4.1). Catalysed by pyruvate dehydrogenase E1 component subunit alpha: 129601677; pyruvate dehydrogenase E1 component subunit beta: 129599498.
2. 2-(alpha-Hydroxyethyl)thiamine diphosphate + Enzyme N6-(lipoyl)lysine <=> [Dihydrolipoyllysine-residue acetyltransferase] S-acetyldihydrolipoyllysine + Thiamin diphosphate (R03270, EC 1.2.4.1). Catalysed by pyruvate dehydrogenase E1 component subunit alpha: 129601677; pyruvate dehydrogenase E1 component subunit beta: 129599498.
3. [Dihydrolipoyllysine-residue acetyltransferase] S-acetyldihydrolipoyllysine <=> Acetyl-CoA + Enzyme N6-(dihydrolipoyl)lysine. Acetyl-CoA + Enzyme N6-(dihydrolipoyl)lysine <=> CoA + [Dihydrolipoyllysine-residue acetyltransferase] S-acetyldihydrolipoyllysine (R02569, EC 2.3.1.12). Catalysed by pyruvate dehydrogenase E2 component (dihydrolipoyllysine-residue acetyltransferase): 129601868, 129595578.
Alternative to steps 1-3: Pyruvate => Acetyl-CoA. Pyruvate + CoA + NAD+ <=> Acetyl-CoA + CO2 + NADH + H+ (R00209, EC 1.2.1.104). Catalysed by pyruvate dehydrogenase E1 component subunit alpha: 129601677; pyruvate dehydrogenase E1 component subunit beta: 129599498; dihydrolipoyl dehydrogenase: 129591190; pyruvate dehydrogenase E2 component (dihydrolipoyllysine-residue acetyltransferase): 129601868, 129595578.
4. Enzyme N6-(dihydrolipoyl)lysine <=> Enzyme N6-(lipoyl)lysine. Enzyme N6-(dihydrolipoyl)lysine + NAD+ <=> Enzyme N6-(lipoyl)lysine + NADH + H+ (R07618, EC 1.8.1.4). Catalysed by dihydrolipoyl dehydrogenase: 129591190.

Further reactions
(S)-Malate <=> Pyruvate + CO2. (S)-Malate + NADP+ <=> Pyruvate + CO2 + NADPH + H+ (R00216, EC 1.1.1.40). Catalysed by malate dehydrogenase (oxaloacetate-decarboxylating)(NADP+): 129585808.
Oxaloacetate <=> (S)-Malate. (S)-Malate + NAD+ <=> Oxaloacetate + NADH + H+ (R00342, EC 1.1.1.37). Catalysed by malate dehydrogenase: 129585918; malate dehydrogenase: 129588105.
Phosphoenolpyruvate => Pyruvate. ATP + Pyruvate <=> ADP + Phosphoenolpyruvate (R00200, EC 2.7.1.40). Catalysed by pyruvate kinase: 129597517, 129585136.
Acetate <=> Acetyl adenylate. ATP + Acetate <=> Diphosphate + Acetyl adenylate (R00316, EC 6.2.1.1). Catalysed by acetyl-CoA synthetase: 129594400.
Acetyl adenylate <=> Acetyl-CoA. Acetyl adenylate + CoA <=> AMP + Acetyl-CoA (R00236, EC 6.2.1.1). Catalysed by acetyl-CoA synthetase: 129594400.
Acetyl-CoA => Acetoacetyl-CoA. 2 Acetyl-CoA <=> CoA + Acetoacetyl-CoA (R00238, EC 2.3.1.9). Catalysed by acetyl-CoA C-acetyltransferase: 129584785, 129585627.
Pyruvate => Oxaloacetate. ATP + Pyruvate + HCO3- <=> ADP + Orthophosphate + Oxaloacetate (R00344, EC 6.4.1.1). Catalysed by pyruvate carboxylase: 129593572.
Acetyl-CoA => Malonyl-CoA. ATP + Acetyl-CoA + HCO3- <=> ADP + Orthophosphate + Malonyl-CoA (R00742, EC 6.4.1.2). Catalysed by acetyl-CoA carboxylase / biotin carboxylase 1: 129591814.
Phosphoenolpyruvate => Pyruvate. Nucleoside triphosphate + Pyruvate <=> NDP + Phosphoenolpyruvate (R02320, EC 2.7.1.40). Catalysed by pyruvate kinase: 129597517, 129585136.
Oxaloacetate <=> Phosphoenolpyruvate. GTP + Oxaloacetate <=> GDP + Phosphoenolpyruvate + CO2 (R00431, EC 4.1.1.32). Catalysed by phosphoenolpyruvate carboxykinase (GTP): 129590605.
Oxaloacetate <=> Phosphoenolpyruvate. ITP + Oxaloacetate <=> IDP + Phosphoenolpyruvate + CO2 (R00726, EC 4.1.1.32). Catalysed by phosphoenolpyruvate carboxykinase (GTP): 129590605.
(S)-Malate <=> Fumarate. (S)-Malate <=> Fumarate + H2O (R01082, EC 4.2.1.2). Catalysed by fumarate hydratase, class II: 129593244.
(S)-Lactate <=> Pyruvate. (S)-Lactate + NAD+ <=> Pyruvate + NADH + H+ (R00703, EC 1.1.1.27). Catalysed by L-lactate dehydrogenase: 129587579, 129589094.
Ethanol <=> Acetaldehyde. Ethanol + NADP+ <=> Acetaldehyde + NADPH + H+ (R00746, EC 1.1.1.2). Catalysed by alcohol dehydrogenase (NADP+): 129584494, 129584749, 129593141.
Acetaldehyde <=> Acetate. Acetaldehyde + NAD+ + H2O <=> Acetate + NADH + H+ (R00710, EC 1.2.1.3). Catalysed by aldehyde dehydrogenase (NAD+): 129599499, 129587475, 129580640; aldehyde dehydrogenase family 7 member A1: 129588910.
Ethanol <=> Acetaldehyde. Ethanol + NAD+ <=> Acetaldehyde + NADH + H+ (R00754, EC 1.1.1.1). Catalysed by S-(hydroxymethyl)glutathione dehydrogenase / alcohol dehydrogenase: 129584063.
(R)-S-Lactoylglutathione => (R)-Lactate. (R)-S-Lactoylglutathione + H2O <=> Glutathione + (R)-Lactate (R01736, EC 3.1.2.6). Catalysed by hydroxyacylglutathione hydrolase: 129593275, 129583250.
(R)-S-Lactoylglutathione <=> Methylglyoxal. (R)-S-Lactoylglutathione <=> Glutathione + Methylglyoxal (R02530, EC 4.4.1.5). Catalysed by lactoylglutathione lyase: 129581341.

Compounds on the reference map, across all species
Pyruvate; Acetyl-CoA; Acetate; Oxaloacetate; Succinate; Formate; Thiamin diphosphate; Phosphoenolpyruvate; Malonyl-CoA; Acetaldehyde; Fumarate; (S)-Malate; (S)-Lactate; Acetyl phosphate; (R)-Lactate; Acetoacetyl-CoA; (S)-Lactaldehyde; Ethanol; Methylglyoxal; (R)-Lactaldehyde; (R)-2-Hydroxybutane-1,2,4-tricarboxylate; (R)-2-Ethylmalate; alpha-Isopropylmalate; Acetylenedicarboxylate; (R)-S-Lactoylglutathione; 2-Hydroxyethylenedicarboxylate; 2-(alpha-Hydroxyethyl)thiamine diphosphate; Acetyl adenylate; 2-Propylmalate; Enzyme N6-(lipoyl)lysine; Enzyme N6-(dihydrolipoyl)lysine; [Dihydrolipoyllysine-residue acetyltransferase] S-acetyldihydrolipoyllysine

Modules complete in this genome
Pyruvate oxidation, pyruvate => acetyl-CoA (M00307)

Related pathways
Glycolysis / Gluconeogenesis; Citrate cycle (TCA cycle); Fatty acid biosynthesis; Alanine, aspartate and glutamate metabolism; Glycine, serine and threonine metabolism; Valine, leucine and isoleucine biosynthesis; Glyoxylate and dicarboxylate metabolism; Propanoate metabolism; Butanoate metabolism; Nicotinate and nicotinamide metabolism
